# Pyruvate metabolism - Corynebacterium zhongnanshanii
KEGG pathway czo00620
Organism: Corynebacterium zhongnanshanii (Prokaryotes > Bacteria > Actinomycetota > Corynebacterium)
Projected from a reference pathway through KEGG orthologs, so not all of it need apply to this organism.
Class: Metabolism > Carbohydrate metabolism

Phosphate acetyltransferase-acetate kinase pathway, acetyl-CoA => acetate (module M00579, complete in this genome)
1. Acetyl-CoA <=> Acetyl phosphate. Acetyl-CoA + Orthophosphate <=> CoA + Acetyl phosphate (R00230, EC 2.3.1.8). Catalysed by phosphate acetyltransferase: pta (IAU67_01315).
2. Acetyl phosphate <=> Acetate. ATP + Acetate <=> ADP + Acetyl phosphate (R00315, EC 2.7.2.1). Catalysed by acetate kinase: IAU67_01320.

Further reactions
* [Dihydrolipoyllysine-residue acetyltransferase] S-acetyldihydrolipoyllysine <=> Acetyl-CoA + Enzyme N6-(dihydrolipoyl)lysine. Acetyl-CoA + Enzyme N6-(dihydrolipoyl)lysine <=> CoA + [Dihydrolipoyllysine-residue acetyltransferase] S-acetyldihydrolipoyllysine (R02569, EC 2.3.1.12). Catalysed by pyruvate dehydrogenase E2 component (dihydrolipoyllysine-residue acetyltransferase): sucB (IAU67_03190).
* Enzyme N6-(dihydrolipoyl)lysine <=> Enzyme N6-(lipoyl)lysine. Enzyme N6-(dihydrolipoyl)lysine + NAD+ <=> Enzyme N6-(lipoyl)lysine + NADH + H+ (R07618, EC 1.8.1.4). Catalysed by dihydrolipoyl dehydrogenase: lpdA (IAU67_09180).
* Oxaloacetate <=> (S)-Malate. (S)-Malate + NAD+ <=> Oxaloacetate + NADH + H+ (R00342, EC 1.1.1.37). Catalysed by malate dehydrogenase: IAU67_02640.
* Phosphoenolpyruvate => Pyruvate. ATP + Pyruvate <=> ADP + Phosphoenolpyruvate (R00200, EC 2.7.1.40). Catalysed by pyruvate kinase: pyk (IAU67_03620).
* Acetyl-CoA => Acetoacetyl-CoA. 2 Acetyl-CoA <=> CoA + Acetoacetyl-CoA (R00238, EC 2.3.1.9). Catalysed by acetyl-CoA C-acetyltransferase: IAU67_00815, IAU67_03735, IAU67_07075.
* Acetyl-CoA => (S)-Malate. (S)-Malate + CoA <=> Acetyl-CoA + H2O + Glyoxylate (R00472, EC 2.3.3.9). Catalysed by malate synthase: IAU67_09095, IAU67_09140.
* Acetate <=> Acetyl-CoA. Succinyl-CoA + Acetate <=> Acetyl-CoA + Succinate (R10343, EC 2.8.3.18). Catalysed by succinyl-CoA:acetate CoA-transferase: IAU67_01895.
* Acetyl-CoA => Malonyl-CoA. ATP + Acetyl-CoA + HCO3- <=> ADP + Orthophosphate + Malonyl-CoA (R00742, EC 6.4.1.2). Catalysed by acetyl-CoA/propionyl-CoA/long-chain acyl-CoA carboxylase, biotin carboxylase, biotin carboxyl carrier protein: IAU67_07575.
* Acetyl-CoA => alpha-Isopropylmalate. alpha-Isopropylmalate + CoA <=> Acetyl-CoA + 3-Methyl-2-oxobutanoic acid + H2O (R01213, EC 2.3.3.13). Catalysed by 2-isopropylmalate synthase: leuA (IAU67_09540).
* Phosphoenolpyruvate => Pyruvate. Nucleoside triphosphate + Pyruvate <=> NDP + Phosphoenolpyruvate (R02320, EC 2.7.1.40). Catalysed by pyruvate kinase: pyk.
* Oxaloacetate <=> Phosphoenolpyruvate. GTP + Oxaloacetate <=> GDP + Phosphoenolpyruvate + CO2 (R00431, EC 4.1.1.32). Catalysed by phosphoenolpyruvate carboxykinase (GTP): IAU67_00775.
* Oxaloacetate <=> Phosphoenolpyruvate. ITP + Oxaloacetate <=> IDP + Phosphoenolpyruvate + CO2 (R00726, EC 4.1.1.32). Catalysed by phosphoenolpyruvate carboxykinase (GTP): IAU67_00775.
* (S)-Malate <=> Fumarate. (S)-Malate <=> Fumarate + H2O (R01082, EC 4.2.1.2). Catalysed by fumarate hydratase, class II: IAU67_06505.
* (S)-Malate <=> Oxaloacetate. (S)-Malate + FAD <=> Oxaloacetate + FADH2 (R01257, EC 1.1.5.4). Catalysed by malate dehydrogenase (quinone): mqo (IAU67_05275).
* Ethanol <=> Acetaldehyde. Ethanol + NADP+ <=> Acetaldehyde + NADPH + H+ (R00746, EC 1.1.1.2). Catalysed by alcohol dehydrogenase (NADP+): IAU67_04085.
* Acetaldehyde <=> Acetate. Acetaldehyde + NADP+ + H2O <=> Acetate + NADPH + H+ (R00711, EC 1.2.1.-). Catalysed by aldehyde dehydrogenase: IAU67_01110.
* Ethanol <=> Acetaldehyde. Ethanol + NAD+ <=> Acetaldehyde + NADH + H+ (R00754, EC 1.1.1.1). Catalysed by alcohol dehydrogenase, propanol-preferring: IAU67_05835.
* (R)-S-Lactoylglutathione => (R)-Lactate. (R)-S-Lactoylglutathione + H2O <=> Glutathione + (R)-Lactate (R01736, EC 3.1.2.6). Catalysed by hydroxyacylglutathione hydrolase: IAU67_04765.

Modules complete in this genome
* Phosphate acetyltransferase-acetate kinase pathway, acetyl-CoA => acetate (M00579)
